Methylglyoxal degradation in Brucella grignonensis

Class: Secondary metabolite metabolism. Proteins placed by automatic annotation (unreviewed entries).

Sub-pathway: (R)-lactate from methylglyoxal
Step 2 of 2: hydroxyacylglutathione hydrolase (EC 3.1.2.6). Genes: gloB (CEV33_1488, A0A256FAN4)
  an S-(2-hydroxyacyl)glutathione + H2O = a 2-hydroxy carboxylate + glutathione + H(+) [RHEA:21864]
